# Phototransduction - fly - Perca flavescens (yellow perch)
KEGG pathway pflv04745
Organism: Perca flavescens (yellow perch) (Eukaryotes > Animals > Fishes > other Teleostei)
The steps and any description are KEGG's general ones. This genome's genes are matched to them by orthology.
Class: Organismal Systems > Sensory system

Interactions and regulation (reference wiring, genes placed by orthology)
* calm1a group (calm1a, calm3a, calml6, calml4a, calml4b, calm2a, 114572752 [CALM]) binds myo3a/myo3b.
* myo3a/myo3b binds actb2 group (actb2, 114556359 [ACTB_G1], 114564075 [ACTB_G1], 114564303 [ACTB_G1]).
* 114555122 [GNAQ]/114570652 [GNAQ] activates plcb3 group (plcb3, plcb2, plcb1, plcb1l, plcb4b).
* plcb3 group activates Diacylglycerol and D-myo-Inositol 1,4,5-trisphosphate.
* Diacylglycerol activates prkcaa/prkcab.
* prkcaa/prkcab activates trpc4b/trpc4a by phosphorylation.
* D-myo-Inositol 1,4,5-trisphosphate activates itpr1b/114554117 [ITPR1].
* Arachidonate activates trpc4b/trpc4a.
* Calcium cation activates prkcaa/prkcab.
* Calcium cation binds calm1a group.
* Calcium cation acts indirectly on trpc4b/trpc4a.

Genes
* grk3 (114570869): beta-adrenergic receptor kinase 2 [K00910; EC 2.7.11.15]
* calm1a (114546366): calmodulin-1 [K02183]
* calm3a (114550186): calmodulin-3 [K02183]
* calml6 (114553939): calmodulin-like protein 6 isoform X1 [K02183]
* calml4a (114560106): calmodulin-like protein 4 [K02183]
* calml4b (114560738): calmodulin-like protein 4 isoform X1 [K02183]
* calm2a (114571747): calmodulin-2 [K02183]
* 114572752: calmodulin [K02183]
* prkcaa (114565339): LOW QUALITY PROTEIN: protein kinase C alpha type [K02677; EC 2.7.11.13]
* prkcab (114570388): protein kinase C alpha type isoform X1 [K02677; EC 2.7.11.13]
* camk2d1 (114545624): calcium/calmodulin-dependent protein kinase type II delta chain isoform X1 [K04515; EC 2.7.11.17]
* camk2d2 (114545844): calcium/calmodulin-dependent protein kinase type II delta 2 chain [K04515; EC 2.7.11.17]
* 114548031: calcium/calmodulin-dependent protein kinase type II subunit gamma isoform X1 [K04515; EC 2.7.11.17]
* camk2b1 (114555551): calcium/calmodulin-dependent protein kinase type II subunit beta isoform X1 [K04515; EC 2.7.11.17]
* camk2a (114566210): calcium/calmodulin-dependent protein kinase type II subunit alpha isoform X1 [K04515; EC 2.7.11.17]
* camk2b2 (114570632): calcium/calmodulin-dependent protein kinase type II subunit beta isoform X1 [K04515; EC 2.7.11.17]
* camk2g2 (114572449): calcium/calmodulin-dependent protein kinase type II delta chain-like isoform X1 [K04515; EC 2.7.11.17]
* 114555122: guanine nucleotide-binding protein G(q) subunit alpha [K04634]
* 114570652: guanine nucleotide-binding protein G(q) subunit alpha-like isoform X1 [K04634]
* itpr1b (114553974): inositol 1,4,5-trisphosphate receptor type 1-like isoform X1 [K04958]
* 114554117: inositol 1,4,5-trisphosphate receptor type 1 isoform X1 [K04958]
* trpc4b (114553286): transient receptor potential cation channel subfamily C member 4 [K04967]
* trpc4a (114567131): transient receptor potential cation channel subfamily C member 4 [K04967]
* 114556359: actin beta/gamma 1 [K05692]
* 114564075: actin, cytoplasmic 2-like isoform X1 [K05692]
* 114564303: actin, cytoplasmic 2 [K05692]
* actb2 (114568982): actin, cytoplasmic 1 [K05692]
* plcb3 (114546070): 1-phosphatidylinositol 4,5-bisphosphate phosphodiesterase beta-3-like [K05858; EC 3.1.4.11]
* plcb2 (114547102): 1-phosphatidylinositol 4,5-bisphosphate phosphodiesterase beta-2 [K05858; EC 3.1.4.11]
* plcb1 (114571910): LOW QUALITY PROTEIN: 1-phosphatidylinositol 4,5-bisphosphate phosphodiesterase beta-1-like [K05858; EC 3.1.4.11]
* plcb1l (114572768): 1-phosphatidylinositol 4,5-bisphosphate phosphodiesterase beta-1-like isoform X1 [K05858; EC 3.1.4.11]
* plcb4b (114573052): LOW QUALITY PROTEIN: 1-phosphatidylinositol 4,5-bisphosphate phosphodiesterase beta-4 [K05858; EC 3.1.4.11]
* myo3a (114548946): myosin-IIIa isoform X1 [K08834; EC 2.7.11.1]
* myo3b (114563948): myosin-IIIb isoform X1 [K08834; EC 2.7.11.1]
* daglb (114548281): sn1-specific diacylglycerol lipase beta isoform X1 [K13806; EC 3.1.1.116]
* dagla (114563867): sn1-specific diacylglycerol lipase alpha isoform X1 [K13806; EC 3.1.1.116]
* ppef2a (114556253): serine/threonine-protein phosphatase with EF-hands 2-like [K13807; EC 3.1.3.16]
* ppef1 (114560294): serine/threonine-protein phosphatase with EF-hands 1-like isoform X1 [K13807; EC 3.1.3.16]
* ppef2b (114571361): serine/threonine-protein phosphatase with EF-hands 2 [K13807; EC 3.1.3.16]
